One subsystem of AGORA2 Flavonifractor plautii ERR1022446, a genome-scale metabolic model of Flavonifractor plautii ERR1022446, version 2.01: 128 reactions and 149 genes (part 2 of 2).

55. Transport of Glycylleucine by the Apical Pept1 Amino Acid Transporters
   Glycylleucine [extracellular space] + H+ [extracellular space] -> Glycylleucine [cytosol] + H+ [cytosol]
   Genes: (ERR1022446.contigs.RAST.CDS.1782 or ERR1022446.contigs.RAST.CDS.2371 or ERR1022446.contigs.RAST.CDS.2948 or ERR1022446.contigs.RAST.CDS.2270 or ERR1022446.contigs.RAST.CDS.2238 or ERR1022446.contigs.RAST.CDS.866 or ERR1022446.contigs.RAST.CDS.442 or ERR1022446.contigs.RAST.CDS.2947) or (ERR1022446.contigs.RAST.CDS.1780 or ERR1022446.contigs.RAST.CDS.2240 or ERR1022446.contigs.RAST.CDS.2272 or ERR1022446.contigs.RAST.CDS.2369) or (ERR1022446.contigs.RAST.CDS.1781 or ERR1022446.contigs.RAST.CDS.2949 or ERR1022446.contigs.RAST.CDS.2239 or ERR1022446.contigs.RAST.CDS.2370 or ERR1022446.contigs.RAST.CDS.2271 or ERR1022446.contigs.RAST.CDS.862 or ERR1022446.contigs.RAST.CDS.443) or (ERR1022446.contigs.RAST.CDS.446 or ERR1022446.contigs.RAST.CDS.2319) or (ERR1022446.contigs.RAST.CDS.863 or ERR1022446.contigs.RAST.CDS.1799 or ERR1022446.contigs.RAST.CDS.2244 or ERR1022446.contigs.RAST.CDS.2952 or ERR1022446.contigs.RAST.CDS.2243 or ERR1022446.contigs.RAST.CDS.1783 or ERR1022446.contigs.RAST.CDS.2274 or ERR1022446.contigs.RAST.CDS.2242 or ERR1022446.contigs.RAST.CDS.612 or ERR1022446.contigs.RAST.CDS.2372)

56. Glycyl-L-methionine transport via ABC system
   ATP [cytosol] + Glycyl-L-methionine [extracellular space] + H2O [cytosol] -> ADP [cytosol] + Glycyl-L-methionine [cytosol] + H+ [cytosol] + phosphate [cytosol]
   Genes: (ERR1022446.contigs.RAST.CDS.2238 or ERR1022446.contigs.RAST.CDS.866 or ERR1022446.contigs.RAST.CDS.2371 or ERR1022446.contigs.RAST.CDS.2270 or ERR1022446.contigs.RAST.CDS.2948 or ERR1022446.contigs.RAST.CDS.2947 or ERR1022446.contigs.RAST.CDS.442 or ERR1022446.contigs.RAST.CDS.1782) or (ERR1022446.contigs.RAST.CDS.1780 or ERR1022446.contigs.RAST.CDS.2240 or ERR1022446.contigs.RAST.CDS.2369 or ERR1022446.contigs.RAST.CDS.2272) or (ERR1022446.contigs.RAST.CDS.2370 or ERR1022446.contigs.RAST.CDS.2949 or ERR1022446.contigs.RAST.CDS.2239 or ERR1022446.contigs.RAST.CDS.2271 or ERR1022446.contigs.RAST.CDS.862 or ERR1022446.contigs.RAST.CDS.443 or ERR1022446.contigs.RAST.CDS.1781) or (ERR1022446.contigs.RAST.CDS.2319 or ERR1022446.contigs.RAST.CDS.446) or (ERR1022446.contigs.RAST.CDS.2372 or ERR1022446.contigs.RAST.CDS.2274 or ERR1022446.contigs.RAST.CDS.1783 or ERR1022446.contigs.RAST.CDS.2242 or ERR1022446.contigs.RAST.CDS.612 or ERR1022446.contigs.RAST.CDS.2952 or ERR1022446.contigs.RAST.CDS.2243 or ERR1022446.contigs.RAST.CDS.863 or ERR1022446.contigs.RAST.CDS.1799 or ERR1022446.contigs.RAST.CDS.2244)

57. Glycyl-L-phenylalanine transport via ABC system
   ATP [cytosol] + Glycylphenylalanine [extracellular space] + H2O [cytosol] -> ADP [cytosol] + Glycylphenylalanine [cytosol] + H+ [cytosol] + phosphate [cytosol]
   Genes: (ERR1022446.contigs.RAST.CDS.2238 or ERR1022446.contigs.RAST.CDS.866 or ERR1022446.contigs.RAST.CDS.2371 or ERR1022446.contigs.RAST.CDS.2270 or ERR1022446.contigs.RAST.CDS.2948 or ERR1022446.contigs.RAST.CDS.2947 or ERR1022446.contigs.RAST.CDS.442 or ERR1022446.contigs.RAST.CDS.1782) or (ERR1022446.contigs.RAST.CDS.2240 or ERR1022446.contigs.RAST.CDS.1780 or ERR1022446.contigs.RAST.CDS.2369 or ERR1022446.contigs.RAST.CDS.2272) or (ERR1022446.contigs.RAST.CDS.1781 or ERR1022446.contigs.RAST.CDS.2271 or ERR1022446.contigs.RAST.CDS.862 or ERR1022446.contigs.RAST.CDS.2949 or ERR1022446.contigs.RAST.CDS.2370 or ERR1022446.contigs.RAST.CDS.2239 or ERR1022446.contigs.RAST.CDS.443) or (ERR1022446.contigs.RAST.CDS.2319 or ERR1022446.contigs.RAST.CDS.446) or (ERR1022446.contigs.RAST.CDS.2372 or ERR1022446.contigs.RAST.CDS.2242 or ERR1022446.contigs.RAST.CDS.612 or ERR1022446.contigs.RAST.CDS.2274 or ERR1022446.contigs.RAST.CDS.1783 or ERR1022446.contigs.RAST.CDS.2243 or ERR1022446.contigs.RAST.CDS.2952 or ERR1022446.contigs.RAST.CDS.2244 or ERR1022446.contigs.RAST.CDS.863 or ERR1022446.contigs.RAST.CDS.1799)

58. Glycyl-L-proline transport via ABC system
   ATP [cytosol] + Glycylproline [extracellular space] + H2O [cytosol] -> ADP [cytosol] + Glycylproline [cytosol] + H+ [cytosol] + phosphate [cytosol]
   Genes: (ERR1022446.contigs.RAST.CDS.442 or ERR1022446.contigs.RAST.CDS.2947 or ERR1022446.contigs.RAST.CDS.2371 or ERR1022446.contigs.RAST.CDS.2270 or ERR1022446.contigs.RAST.CDS.2948 or ERR1022446.contigs.RAST.CDS.2238 or ERR1022446.contigs.RAST.CDS.866 or ERR1022446.contigs.RAST.CDS.1782) or (ERR1022446.contigs.RAST.CDS.2369 or ERR1022446.contigs.RAST.CDS.2272 or ERR1022446.contigs.RAST.CDS.2240 or ERR1022446.contigs.RAST.CDS.1780) or (ERR1022446.contigs.RAST.CDS.2271 or ERR1022446.contigs.RAST.CDS.862 or ERR1022446.contigs.RAST.CDS.2239 or ERR1022446.contigs.RAST.CDS.2949 or ERR1022446.contigs.RAST.CDS.2370 or ERR1022446.contigs.RAST.CDS.443 or ERR1022446.contigs.RAST.CDS.1781) or (ERR1022446.contigs.RAST.CDS.446 or ERR1022446.contigs.RAST.CDS.2319) or (ERR1022446.contigs.RAST.CDS.2952 or ERR1022446.contigs.RAST.CDS.2243 or ERR1022446.contigs.RAST.CDS.1799 or ERR1022446.contigs.RAST.CDS.863 or ERR1022446.contigs.RAST.CDS.2244 or ERR1022446.contigs.RAST.CDS.2372 or ERR1022446.contigs.RAST.CDS.1783 or ERR1022446.contigs.RAST.CDS.2274 or ERR1022446.contigs.RAST.CDS.612 or ERR1022446.contigs.RAST.CDS.2242)

59. Glycyl-L-tyrosine transport via ABC system
   ATP [cytosol] + Glycyl-L-tyrosine [extracellular space] + H2O [cytosol] -> ADP [cytosol] + Glycyl-L-tyrosine [cytosol] + H+ [cytosol] + phosphate [cytosol]
   Genes: (ERR1022446.contigs.RAST.CDS.1782 or ERR1022446.contigs.RAST.CDS.2947 or ERR1022446.contigs.RAST.CDS.442 or ERR1022446.contigs.RAST.CDS.2238 or ERR1022446.contigs.RAST.CDS.866 or ERR1022446.contigs.RAST.CDS.2371 or ERR1022446.contigs.RAST.CDS.2948 or ERR1022446.contigs.RAST.CDS.2270) or (ERR1022446.contigs.RAST.CDS.2272 or ERR1022446.contigs.RAST.CDS.2369 or ERR1022446.contigs.RAST.CDS.2240 or ERR1022446.contigs.RAST.CDS.1780) or (ERR1022446.contigs.RAST.CDS.1781 or ERR1022446.contigs.RAST.CDS.2271 or ERR1022446.contigs.RAST.CDS.862 or ERR1022446.contigs.RAST.CDS.2949 or ERR1022446.contigs.RAST.CDS.2239 or ERR1022446.contigs.RAST.CDS.2370 or ERR1022446.contigs.RAST.CDS.443) or (ERR1022446.contigs.RAST.CDS.2319 or ERR1022446.contigs.RAST.CDS.446) or (ERR1022446.contigs.RAST.CDS.863 or ERR1022446.contigs.RAST.CDS.1799 or ERR1022446.contigs.RAST.CDS.2244 or ERR1022446.contigs.RAST.CDS.2952 or ERR1022446.contigs.RAST.CDS.2243 or ERR1022446.contigs.RAST.CDS.2274 or ERR1022446.contigs.RAST.CDS.1783 or ERR1022446.contigs.RAST.CDS.2242 or ERR1022446.contigs.RAST.CDS.612 or ERR1022446.contigs.RAST.CDS.2372)

60. H2O Transport via Diffusion
   H2O [extracellular space] <-> H2O [cytosol]

61. Heme transport via ABC system, EC 3.6.3.41
   ATP [cytosol] + H2O [cytosol] + Protoheme [extracellular space] -> ADP [cytosol] + H+ [cytosol] + Protoheme [cytosol] + phosphate [cytosol]

62. hexanesulfonate transport via ABC system
   ATP [cytosol] + H2O [cytosol] + hexanesulfonate [extracellular space] -> ADP [cytosol] + H+ [cytosol] + hexanesulfonate [cytosol] + phosphate [cytosol]
   Genes: unknown genes and ERR1022446.contigs.RAST.CDS.48

63. Mercury (Hg+2) ABC transporter
   ATP [cytosol] + H2O [cytosol] + Hg2+ [cytosol] -> ADP [cytosol] + H+ [cytosol] + Hg2+ [extracellular space] + phosphate [cytosol]
   Genes: ERR1022446.contigs.RAST.CDS.3508 or ERR1022446.contigs.RAST.CDS.829 or ERR1022446.contigs.RAST.CDS.2580 or ERR1022446.contigs.RAST.CDS.1646 or ERR1022446.contigs.RAST.CDS.1287 or ERR1022446.contigs.RAST.CDS.1337 or ERR1022446.contigs.RAST.CDS.4280

64. Hypoxanthine Transport
   Hypoxanthine [extracellular space] <-> Hypoxanthine [cytosol]
   Genes: ERR1022446.contigs.RAST.CDS.551

65. L-isoleucine transport via ABC system
   ATP [cytosol] + H2O [cytosol] + L-isoleucine [extracellular space] -> ADP [cytosol] + H+ [cytosol] + L-isoleucine [cytosol] + phosphate [cytosol]
   Genes: ERR1022446.contigs.RAST.CDS.1353 or ERR1022446.contigs.RAST.CDS.1349 or ERR1022446.contigs.RAST.CDS.1351 or ERR1022446.contigs.RAST.CDS.1352 or ERR1022446.contigs.RAST.CDS.1350

66. L-isoleucine reversible transport via proton symport
   H+ [extracellular space] + L-isoleucine [extracellular space] <-> H+ [cytosol] + L-isoleucine [cytosol]
   Genes: (ERR1022446.contigs.RAST.CDS.2525 or ERR1022446.contigs.RAST.CDS.3750) or (ERR1022446.contigs.RAST.CDS.1371 or ERR1022446.contigs.RAST.CDS.1372)

67. isethionate transport via ABC system
   ATP [cytosol] + H2O [cytosol] + Isethionic acid [extracellular space] -> ADP [cytosol] + H+ [cytosol] + Isethionic acid [cytosol] + phosphate [cytosol]
   Genes: ERR1022446.contigs.RAST.CDS.48 and unknown genes

68. L-cysteate transport via ABC system
   L-cysteate(1-) [extracellular space] + ATP [cytosol] + H2O [cytosol] -> L-cysteate(1-) [cytosol] + ADP [cytosol] + H+ [cytosol] + phosphate [cytosol]
   Genes: unknown gene and ERR1022446.contigs.RAST.CDS.48 and unknown gene

69. L-leucine transport via ABC system
   ATP [cytosol] + H2O [cytosol] + L-leucine [extracellular space] -> ADP [cytosol] + H+ [cytosol] + L-leucine [cytosol] + phosphate [cytosol]
   Genes: ERR1022446.contigs.RAST.CDS.1353 or ERR1022446.contigs.RAST.CDS.1349 or ERR1022446.contigs.RAST.CDS.1351 or ERR1022446.contigs.RAST.CDS.1352 or ERR1022446.contigs.RAST.CDS.1350

70. L-leucine reversible transport via proton symport
   H+ [extracellular space] + L-leucine [extracellular space] <-> H+ [cytosol] + L-leucine [cytosol]
   Genes: (ERR1022446.contigs.RAST.CDS.2525 or ERR1022446.contigs.RAST.CDS.3750) or (ERR1022446.contigs.RAST.CDS.1372 or ERR1022446.contigs.RAST.CDS.1371)

71. L-lysine transport via ABC system, EC 3.6.3.21
   ATP [cytosol] + H2O [cytosol] + L-lysine [extracellular space] -> ADP [cytosol] + H+ [cytosol] + L-lysine [cytosol] + phosphate [cytosol]
   Genes: ERR1022446.contigs.RAST.CDS.2373

72. maltohexaose transport via ABC system
   ATP [cytosol] + H2O [cytosol] + Maltohexaose [extracellular space] -> ADP [cytosol] + H+ [cytosol] + Maltohexaose [cytosol] + phosphate [cytosol]
   Genes: ERR1022446.contigs.RAST.CDS.282

73. Maltotriose transport via ABC system, EC 3.6.3
   ATP [cytosol] + H2O [cytosol] + maltotriose [extracellular space] -> ADP [cytosol] + H+ [cytosol] + maltotriose [cytosol] + phosphate [cytosol]
   Genes: ERR1022446.contigs.RAST.CDS.282 and unknown genes

74. maltose transport via ABC system, EC 3.6.3.19
   ATP [cytosol] + H2O [cytosol] + Maltose [extracellular space] -> ADP [cytosol] + H+ [cytosol] + Maltose [cytosol] + phosphate [cytosol]
   Genes: ERR1022446.contigs.RAST.CDS.282 or (ERR1022446.contigs.RAST.CDS.3094 or ERR1022446.contigs.RAST.CDS.233)

75. L-methionyl-L-alanine transport via ABC system
   ATP [cytosol] + H2O [cytosol] + L-methionyl-L-alanine [extracellular space] -> ADP [cytosol] + H+ [cytosol] + L-methionyl-L-alanine [cytosol] + phosphate [cytosol]
   Genes: (ERR1022446.contigs.RAST.CDS.442 or ERR1022446.contigs.RAST.CDS.2947 or ERR1022446.contigs.RAST.CDS.2270 or ERR1022446.contigs.RAST.CDS.2948 or ERR1022446.contigs.RAST.CDS.2371 or ERR1022446.contigs.RAST.CDS.866 or ERR1022446.contigs.RAST.CDS.2238 or ERR1022446.contigs.RAST.CDS.1782) or (ERR1022446.contigs.RAST.CDS.2240 or ERR1022446.contigs.RAST.CDS.1780 or ERR1022446.contigs.RAST.CDS.2272 or ERR1022446.contigs.RAST.CDS.2369) or (ERR1022446.contigs.RAST.CDS.2271 or ERR1022446.contigs.RAST.CDS.862 or ERR1022446.contigs.RAST.CDS.2239 or ERR1022446.contigs.RAST.CDS.2949 or ERR1022446.contigs.RAST.CDS.2370 or ERR1022446.contigs.RAST.CDS.443 or ERR1022446.contigs.RAST.CDS.1781) or (ERR1022446.contigs.RAST.CDS.2319 or ERR1022446.contigs.RAST.CDS.446) or (ERR1022446.contigs.RAST.CDS.2242 or ERR1022446.contigs.RAST.CDS.612 or ERR1022446.contigs.RAST.CDS.2274 or ERR1022446.contigs.RAST.CDS.1783 or ERR1022446.contigs.RAST.CDS.2372 or ERR1022446.contigs.RAST.CDS.2244 or ERR1022446.contigs.RAST.CDS.863 or ERR1022446.contigs.RAST.CDS.1799 or ERR1022446.contigs.RAST.CDS.2243 or ERR1022446.contigs.RAST.CDS.2952)

76. D-methionine transport via ABC system
   ATP [cytosol] + H2O [cytosol] + D-Methionine [extracellular space] -> ADP [cytosol] + H+ [cytosol] + D-Methionine [cytosol] + phosphate [cytosol]
   Genes: unknown gene and (ERR1022446.contigs.RAST.CDS.4264 or ERR1022446.contigs.RAST.CDS.623) and (ERR1022446.contigs.RAST.CDS.622 or ERR1022446.contigs.RAST.CDS.4265)

77. L-methionine S-oxide transport via ABC system
   ATP [cytosol] + H2O [cytosol] + L-Methionine Sulfoxide [extracellular space] -> ADP [cytosol] + H+ [cytosol] + L-Methionine Sulfoxide [cytosol] + phosphate [cytosol]
   Genes: unknown gene and (ERR1022446.contigs.RAST.CDS.622 or ERR1022446.contigs.RAST.CDS.4265) and (ERR1022446.contigs.RAST.CDS.4264 or ERR1022446.contigs.RAST.CDS.623)

78. L-methionine R-oxide transport via ABC system
   ATP [cytosol] + H2O [cytosol] + L-methionine-R-sulfoxide [extracellular space] -> ADP [cytosol] + H+ [cytosol] + L-methionine-R-sulfoxide [cytosol] + phosphate [cytosol]
   Genes: (ERR1022446.contigs.RAST.CDS.623 or ERR1022446.contigs.RAST.CDS.4264) and (ERR1022446.contigs.RAST.CDS.4265 or ERR1022446.contigs.RAST.CDS.622) and unknown gene

79. L-methionine transport via ABC system
   ATP [cytosol] + H2O [cytosol] + L-methionine [extracellular space] -> ADP [cytosol] + H+ [cytosol] + L-methionine [cytosol] + phosphate [cytosol]
   Genes: unknown gene and (ERR1022446.contigs.RAST.CDS.4265 or ERR1022446.contigs.RAST.CDS.622) and (ERR1022446.contigs.RAST.CDS.4264 or ERR1022446.contigs.RAST.CDS.623)

80. Menaquinone secretion (menaquinone 7)
   Menaquinone 7 [extracellular space] -> Menaquinone 7 [cytosol]

81. manganese transport in via proton symport
   H+ [extracellular space] + Mn2+ [extracellular space] -> H+ [cytosol] + Mn2+ [cytosol]

82. MOPS transport via ABC system
   ATP [cytosol] + H2O [cytosol] + 3-(n-Morpholino)Propanesulfonic Acid [extracellular space] -> ADP [cytosol] + H+ [cytosol] + 3-(n-Morpholino)Propanesulfonic Acid [cytosol] + phosphate [cytosol]
   Genes: unknown genes and ERR1022446.contigs.RAST.CDS.48

83. methanesulfonate transport via ABC system (periplasm)
   ATP [cytosol] + H2O [cytosol] + methanesulfonate [extracellular space] -> ADP [cytosol] + H+ [cytosol] + methanesulfonate [cytosol] + phosphate [cytosol]
   Genes: unknown gene and ERR1022446.contigs.RAST.CDS.48 and unknown gene

84. Sodium Proton Antiporter (H:Na Is 1:1)
   H+ [extracellular space] + Sodium [cytosol] <-> H+ [cytosol] + Sodium [extracellular space]
   Genes: (ERR1022446.contigs.RAST.CDS.457 or ERR1022446.contigs.RAST.CDS.983 or ERR1022446.contigs.RAST.CDS.1084 or ERR1022446.contigs.RAST.CDS.936 or ERR1022446.contigs.RAST.CDS.984) or (unknown gene and (ERR1022446.contigs.RAST.CDS.457 or ERR1022446.contigs.RAST.CDS.983 or ERR1022446.contigs.RAST.CDS.1084 or ERR1022446.contigs.RAST.CDS.936 or ERR1022446.contigs.RAST.CDS.984))

85. Transport of Ammonium ion, EC 3.2.1.18
   Ammonium [extracellular space] <-> Ammonium [cytosol]

86. NMN permease
   NMN [extracellular space] -> NMN [cytosol]

87. nitrate transport via ABC system
   ATP [cytosol] + H2O [cytosol] + Nitrate [extracellular space] -> ADP [cytosol] + H+ [cytosol] + Nitrate [cytosol] + phosphate [cytosol]
   Genes: ERR1022446.contigs.RAST.CDS.2585 or ERR1022446.contigs.RAST.CDS.633

88. O2 transport in via diffusion
   O2 [extracellular space] -> O2 [cytosol]

89. Octadecanoate transport via proton symport
   H+ [extracellular space] + octadecanoate (n-C18:0) [extracellular space] -> H+ [cytosol] + octadecanoate (n-C18:0) [cytosol]

90. Lead (Pb+2) ABC transporter
   ATP [cytosol] + H2O [cytosol] + Lead [cytosol] -> ADP [cytosol] + H+ [cytosol] + Lead [extracellular space] + phosphate [cytosol]
   Genes: ERR1022446.contigs.RAST.CDS.4280 or ERR1022446.contigs.RAST.CDS.1337 or ERR1022446.contigs.RAST.CDS.1646 or ERR1022446.contigs.RAST.CDS.2580 or ERR1022446.contigs.RAST.CDS.1287 or ERR1022446.contigs.RAST.CDS.3508 or ERR1022446.contigs.RAST.CDS.829

91. L-phenylalanine reversible transport via proton symport
   H+ [extracellular space] + L-phenylalanine [extracellular space] <-> H+ [cytosol] + L-phenylalanine [cytosol]

92. phosphate transport via ABC system, EC 3.6.3.27
   ATP [cytosol] + H2O [cytosol] + phosphate [extracellular space] -> ADP [cytosol] + H+ [cytosol] + 2 phosphate [cytosol]
   Genes: ERR1022446.contigs.RAST.CDS.594 and ERR1022446.contigs.RAST.CDS.592 and (ERR1022446.contigs.RAST.CDS.595 or ERR1022446.contigs.RAST.CDS.1453) and ERR1022446.contigs.RAST.CDS.593

93. PIt6b irreversible
   H+ [extracellular space] + phosphate [extracellular space] -> H+ [cytosol] + phosphate [cytosol]
   Genes: ERR1022446.contigs.RAST.CDS.3096

94. PIt7ir
   3 Sodium [extracellular space] + phosphate [extracellular space] -> 3 Sodium [cytosol] + phosphate [cytosol]
   Genes: ERR1022446.contigs.RAST.CDS.2072 or ERR1022446.contigs.RAST.CDS.3536

95. Pantothenate sodium symporter
   Sodium [extracellular space] + (R)-Pantothenate [extracellular space] -> Sodium [cytosol] + (R)-Pantothenate [cytosol]

96. Diphosphate export via proton symport
   H+ [cytosol] + Diphosphate [cytosol] -> H+ [extracellular space] + Diphosphate [extracellular space]
   Genes: ERR1022446.contigs.RAST.CDS.3096

97. L-proline transport via ABC system
   ATP [cytosol] + H2O [cytosol] + L-proline [extracellular space] -> ADP [cytosol] + H+ [cytosol] + phosphate [cytosol] + L-proline [cytosol]
   Genes: (ERR1022446.contigs.RAST.CDS.156 or ERR1022446.contigs.RAST.CDS.3892) or (ERR1022446.contigs.RAST.CDS.158 or ERR1022446.contigs.RAST.CDS.3893)

98. Putrescine-ABC transport, EC 3.6.3.31
   ATP [cytosol] + H2O [cytosol] + Putrescine [extracellular space] -> ADP [cytosol] + H+ [cytosol] + phosphate [cytosol] + Putrescine [cytosol]
   Genes: ERR1022446.contigs.RAST.CDS.4197 and ERR1022446.contigs.RAST.CDS.4200 and unknown genes and ERR1022446.contigs.RAST.CDS.4199 and ERR1022446.contigs.RAST.CDS.4198 and unknown gene

99. riboflavin transport in via proton symport reversible
   H+ [extracellular space] + Riboflavin [extracellular space] <-> H+ [cytosol] + Riboflavin [cytosol]
   Genes: ERR1022446.contigs.RAST.CDS.844 or ERR1022446.contigs.RAST.CDS.3134

100. sulfate transport in via proton symport
   H+ [extracellular space] + sulfate [extracellular space] <-> H+ [cytosol] + sulfate [cytosol]

101. spermidine transport via ABC system, EC 3.6.3.31
   ATP [cytosol] + H2O [cytosol] + Spermidine [extracellular space] -> ADP [cytosol] + H+ [cytosol] + phosphate [cytosol] + Spermidine [cytosol]
   Genes: ERR1022446.contigs.RAST.CDS.4197 and ERR1022446.contigs.RAST.CDS.4200 and unknown gene and ERR1022446.contigs.RAST.CDS.4198 and unknown genes and ERR1022446.contigs.RAST.CDS.4199

102. succinate transport via proton symport
   H+ [extracellular space] + Succinate [extracellular space] <-> H+ [cytosol] + Succinate [cytosol]

103. sucrose transport in via proton symport
   H+ [extracellular space] + Sucrose [extracellular space] -> H+ [cytosol] + Sucrose [cytosol]

104. sulfoacetate transport via ABC system
   ATP [cytosol] + H2O [cytosol] + sulfoacetate [extracellular space] -> ADP [cytosol] + H+ [cytosol] + phosphate [cytosol] + sulfoacetate [cytosol]
   Genes: unknown gene and ERR1022446.contigs.RAST.CDS.48 and unknown gene

105. taurine transport via ABC system, EC 3.6.3.36
   ATP [cytosol] + H2O [cytosol] + Taurine [extracellular space] -> ADP [cytosol] + H+ [cytosol] + phosphate [cytosol] + Taurine [cytosol]
   Genes: (ERR1022446.contigs.RAST.CDS.48 and unknown genes or (ERR1022446.contigs.RAST.CDS.633 or ERR1022446.contigs.RAST.CDS.2585)

106. thiamine transport via ABC system
   ATP [cytosol] + H2O [cytosol] + Thiamin [extracellular space] -> ADP [cytosol] + H+ [cytosol] + phosphate [cytosol] + Thiamin [cytosol]
   Genes: ERR1022446.contigs.RAST.CDS.877 and ERR1022446.contigs.RAST.CDS.876 and unknown gene

107. Thiamine Transport in via Proton Antiport
   H+ [cytosol] + Thiamin [extracellular space] <-> H+ [extracellular space] + Thiamin [cytosol]
   Genes: ERR1022446.contigs.RAST.CDS.953

108. L-tryptophan reversible transport via proton symport
   H+ [extracellular space] + L-tryptophan [extracellular space] <-> H+ [cytosol] + L-tryptophan [cytosol]

109. Tetradecanoate transport via proton symport
   H+ [extracellular space] + tetradecanoate (n-C14:0) [extracellular space] -> H+ [cytosol] + tetradecanoate (n-C14:0) [cytosol]

110. L-tyrosine reversible transport via proton symport
   H+ [extracellular space] + L-tyrosine [extracellular space] <-> H+ [cytosol] + L-tyrosine [cytosol]

111. uracil transport in via proton symport
   H+ [extracellular space] + uracil [extracellular space] -> H+ [cytosol] + uracil [cytosol]
   Genes: ERR1022446.contigs.RAST.CDS.953 or ERR1022446.contigs.RAST.CDS.2862

112. L-valine transport via ABC system
   ATP [cytosol] + H2O [cytosol] + L-valine [extracellular space] -> ADP [cytosol] + H+ [cytosol] + phosphate [cytosol] + L-valine [cytosol]
   Genes: ERR1022446.contigs.RAST.CDS.1353 or ERR1022446.contigs.RAST.CDS.1349 or ERR1022446.contigs.RAST.CDS.1351 or ERR1022446.contigs.RAST.CDS.1352 or ERR1022446.contigs.RAST.CDS.1350

113. L-valine reversible transport via proton symport
   H+ [extracellular space] + L-valine [extracellular space] <-> H+ [cytosol] + L-valine [cytosol]
   Genes: (ERR1022446.contigs.RAST.CDS.2525 or ERR1022446.contigs.RAST.CDS.3750) or (ERR1022446.contigs.RAST.CDS.1371 or ERR1022446.contigs.RAST.CDS.1372)

114. xanthine transport in via proton symport
   H+ [extracellular space] + Xanthine [extracellular space] -> H+ [cytosol] + Xanthine [cytosol]
   Genes: ERR1022446.contigs.RAST.CDS.567

115. zinc transport via ABC system, EC 3.6.3.5
   ATP [cytosol] + H2O [cytosol] + Zinc [extracellular space] -> ADP [cytosol] + H+ [cytosol] + phosphate [cytosol] + Zinc [cytosol]
   Genes: ERR1022446.contigs.RAST.CDS.2258 and unknown gene and ERR1022446.contigs.RAST.CDS.2260

116. Major Facilitator (Mfs) Tcdb:2.A.18.6.3
   L-glutamate [extracellular space] + Sodium [extracellular space] -> L-glutamate [cytosol] + Sodium [cytosol]
   Genes: ERR1022446.contigs.RAST.CDS.2512 or (ERR1022446.contigs.RAST.CDS.2942 or ERR1022446.contigs.RAST.CDS.2938)

117. Major Facilitator(MFS) TCDB:2.A.1.14.6
   Chloride [extracellular space] <-> Chloride [cytosol]

118. Copper transport via ABC system, EC 3.6.3.4
   ATP [cytosol] + Cu2+ [extracellular space] + H2O [cytosol] -> ADP [cytosol] + Cu2+ [cytosol] + H+ [cytosol] + phosphate [cytosol]
   Genes: ERR1022446.contigs.RAST.CDS.1287 or ERR1022446.contigs.RAST.CDS.2580 or ERR1022446.contigs.RAST.CDS.1646 or ERR1022446.contigs.RAST.CDS.829 or ERR1022446.contigs.RAST.CDS.3508 or ERR1022446.contigs.RAST.CDS.4280 or ERR1022446.contigs.RAST.CDS.1337

119. Copper export via ATPase, EC 3.6.3, 3.6.3.4
   ATP [cytosol] + Cu2+ [cytosol] + H2O [cytosol] -> ADP [cytosol] + Cu2+ [extracellular space] + H+ [cytosol] + phosphate [cytosol]
   Genes: ERR1022446.contigs.RAST.CDS.3508 or ERR1022446.contigs.RAST.CDS.829 or ERR1022446.contigs.RAST.CDS.2580 or ERR1022446.contigs.RAST.CDS.1646 or ERR1022446.contigs.RAST.CDS.1287 or ERR1022446.contigs.RAST.CDS.1337 or ERR1022446.contigs.RAST.CDS.4280

120. H+/K+ Gastric/Non-Gastric P-ATPase And ABC ATPase, EC 3.6.3.10, 3.6.3.12
   ATP [cytosol] + H2O [cytosol] + potassium [extracellular space] -> ADP [cytosol] + H+ [extracellular space] + potassium [cytosol] + phosphate [cytosol]
   Genes: ERR1022446.contigs.RAST.CDS.2469 or ERR1022446.contigs.RAST.CDS.2468 or ERR1022446.contigs.RAST.CDS.2470

121. potassium transport via uniport reversible (facilitated diffusion)
   potassium [extracellular space] <-> potassium [cytosol]

122. potassium proton antiporter irreversible
   H+ [extracellular space] + potassium [cytosol] -> H+ [cytosol] + potassium [extracellular space]
   Genes: ERR1022446.contigs.RAST.CDS.1938 or ERR1022446.contigs.RAST.CDS.4284 or (ERR1022446.contigs.RAST.CDS.1939 or ERR1022446.contigs.RAST.CDS.163 or ERR1022446.contigs.RAST.CDS.4283)

123. magnesium transport via ABC system, EC 3.6.3.2
   ATP [cytosol] + H2O [cytosol] + magnesium [extracellular space] -> ADP [cytosol] + H+ [cytosol] + magnesium [cytosol] + phosphate [cytosol]

124. magnesium transport in/out via permease (no H+)
   magnesium [cytosol] <-> magnesium [extracellular space]
   Genes: ERR1022446.contigs.RAST.CDS.2747

125. ornithine transport via ABC system, EC 3.6.3.21
   ATP [cytosol] + H2O [cytosol] + Ornithine [extracellular space] -> ADP [cytosol] + H+ [cytosol] + Ornithine [cytosol] + phosphate [cytosol]
   Genes: ERR1022446.contigs.RAST.CDS.2373

126. Y+Lat2 Utilized Transport
   L-arginine [extracellular space] + Ornithine [cytosol] <-> L-arginine [cytosol] + Ornithine [extracellular space]
   Genes: ERR1022446.contigs.RAST.CDS.420 or ERR1022446.contigs.RAST.CDS.4328

127. D-ribose transport out via ABC system
   ATP [cytosol] + H2O [cytosol] + D-ribose [cytosol] -> ADP [cytosol] + H+ [cytosol] + phosphate [cytosol] + D-ribose [extracellular space]
   Genes: unknown gene and (ERR1022446.contigs.RAST.CDS.1137 or ERR1022446.contigs.RAST.CDS.1413 or ERR1022446.contigs.RAST.CDS.198 or ERR1022446.contigs.RAST.CDS.134) and (ERR1022446.contigs.RAST.CDS.1136 or ERR1022446.contigs.RAST.CDS.197 or ERR1022446.contigs.RAST.CDS.135) and ERR1022446.contigs.RAST.CDS.138

128. D-ribose transport via ABC system, EC 3.6.3.17
   ATP [cytosol] + H2O [cytosol] + D-ribose [extracellular space] -> ADP [cytosol] + H+ [cytosol] + phosphate [cytosol] + D-ribose [cytosol]
   Genes: unknown gene and (ERR1022446.contigs.RAST.CDS.135 or ERR1022446.contigs.RAST.CDS.197 or ERR1022446.contigs.RAST.CDS.1136) and (ERR1022446.contigs.RAST.CDS.198 or ERR1022446.contigs.RAST.CDS.1413 or ERR1022446.contigs.RAST.CDS.1137 or ERR1022446.contigs.RAST.CDS.134) and ERR1022446.contigs.RAST.CDS.138

Subsystem: Transport, extracellular